A KEGG organism pathway
Organism: Chlamydia serpentis (Prokaryotes > Bacteria > Chlamydiota > Chlamydia)
Derived from the reference map by orthology, which does not show that the pathway is active here.

[Reactions]
  Glycine => L-Serine. 5,10-Methylenetetrahydrofolate + Glycine + H2O <=> Tetrahydrofolate + L-Serine (R00945, EC 2.1.2.1). Catalysed by glycine hydroxymethyltransferase: glyA (C10C_0475).
  Glycine => Ammonia. Glycine + Tetrahydrofolate + NAD+ <=> 5,10-Methylenetetrahydrofolate + Ammonia + CO2 + NADH + H+ (R01221, EC 1.4.1.27). Catalysed by dihydrolipoyl dehydrogenase: pdhD (C10C_0803); glycine cleavage system H protein: gcvH (C10C_0399).
  (S)-Malate <=> Oxaloacetate. (S)-Malate + NAD+ <=> Oxaloacetate + NADH + H+ (R00342, EC 1.1.1.37). Catalysed by malate dehydrogenase: mdh (C10C_1000).

The pathway described above: Glyoxylate and dicarboxylate metabolism - Chlamydia serpentis
KEGG pathway csee00630
Class: Metabolism > Carbohydrate metabolism
